Streptococcus agalactiae FDAARGOS_512

Carbohydrate-active enzymes of this genome, by CAZy family (locus or protein name [GenBank protein]).
Taxonomy ID: 1311
Lineage: cellular organisms; Bacteria; Bacillati; Bacillota; Bacilli; Lactobacillales; Streptococcaceae; Streptococcus
Glycoside Hydrolases (GH) in 21 proteins; GlycosylTransferases (GT) in 37 proteins; Polysaccharide Lyases (PL) in 2 proteins; Carbohydrate Esterases (CE) in 3 proteins; Carbohydrate-Binding Modules (CBM) in 9 proteins

GH1 (2): EGX82_01445 [AYZ22629.1]; EGX82_10940 [AYZ24304.1]
GH2 (1): EGX82_02225 [AYZ22768.1]
GH3 (1): EGX82_02185 [AYZ22762.1]
GH13 (3): EGX82_07300 [AYZ23628.1]; EGX82_04770 (TreC) [AYZ23206.1]; EGX82_02170 [AYZ22759.1]
GH23 (2): EGX82_00640 [AYZ22475.1]; EGX82_11095 [AYZ24333.1]
GH25 (1): EGX82_01620 [AYZ22664.1]
GH32 (1): EGX82_08250 [AYZ23808.1]
GH33 (1): EGX82_07260 [AYZ23620.1]
GH73 (2): EGX82_05305 [AYZ23300.1]; EGX82_07365 [AYZ23640.1]
GH77 (1): EGX82_09480 (MalQ) [AYZ24042.1]
GH88 (1): EGX82_07425 [AYZ23651.1]
GHnc (2): EGX82_06180 [AYZ23418.1]; EGX82_02615 [AYZ24358.1]
GT1 (3): EGX82_02310 [AYZ22782.1]; EGX82_10590 (fragment) [AYZ24244.1]; EGX82_10595 (fragment) [AYZ24245.1]
GT2 (11): EGX82_03555 [AYZ23009.1]; EGX82_09575 [AYZ24058.1]; EGX82_08935 (fragment) [AYZ23942.1]; EGX82_10605 [AYZ24247.1]; EGX82_09625 [AYZ24067.1]; EGX82_09570 [AYZ24057.1]; EGX82_10610 [AYZ24248.1]; EGX82_09400 [AYZ24027.1]; EGX82_09610 (fragment) [AYZ24397.1]; EGX82_09605 [AYZ24064.1]; EGX82_09280 [AYZ24006.1]
GT4 (5): EGX82_02165 [AYZ22758.1]; EGX82_09435 (GtfA) [AYZ24033.1]; EGX82_09630 [AYZ24068.1]; EGX82_09565 [AYZ24056.1]; EGX82_02160 [AYZ22757.1]
GT5 (1): EGX82_01125 (GlgA) [AYZ22568.1]
GT8 (7): EGX82_09440 (GtfB) [AYZ24034.1]; EGX82_01340 [AYZ22608.1]; EGX82_09385 [AYZ24024.1]; EGX82_09395 [AYZ24026.1]; EGX82_06625 [AYZ23504.1]; EGX82_09390 [AYZ24025.1]; EGX82_06620 [AYZ23503.1]
GT28 (1): EGX82_03250 [AYZ22959.1]
GT35 (1): EGX82_09485 (GlgP) [AYZ24043.1]
GT51 (3): EGX82_04240 [AYZ23120.1]; EGX82_04955 [AYZ23241.1]; EGX82_06595 [AYZ23498.1]
GT100 (1): EGX82_10615 [AYZ24249.1]
GT101 (1): EGX82_09405 [AYZ24028.1]
GT113 (1): EGX82_09380 [AYZ24023.1]
GT119 (2): EGX82_01595 [AYZ22659.1]; EGX82_02480 [AYZ22814.1]
PL12 (1): EGX82_07445 [AYZ23655.1]
CE4 (1): EGX82_01285 [AYZ22598.1]
CE7 (1): EGX82_05650 [AYZ23352.1]
CE9 (1): EGX82_04400 (NagA) [AYZ23152.1]
CBM41+CBM41+CBM48+GH13 (1): EGX82_10355 [AYZ24198.1]
CBM41+CBM48+GH13 (1): EGX82_01145 (PulA) [AYZ22572.1]
CBM48+GH13 (1): EGX82_01140 (GlgB) [AYZ22571.1]
CBM50 (3): EGX82_05695 [AYZ23361.1]; EGX82_01790 [AYZ22696.1]; EGX82_06175 [AYZ23417.1]
CBM70+PL8 (1): EGX82_10455 [AYZ24217.1]